L-isoleucine biosynthesis in Mycolicibacterium grossiae

Class: Amino-acid biosynthesis. Proteins placed by automatic annotation (unreviewed entries).

Sub-pathway: 2-oxobutanoate from L-threonine
Step 1 of 1: threonine ammonia-lyase (EC 4.3.1.19). Genes: ilvA (BEL07_22595, A0A1E8Q0B3)
  L-threonine = 2-oxobutanoate + NH4(+) [RHEA:22108]

Sub-pathway: L-isoleucine from 2-oxobutanoate
Step 1 of 4: acetolactate synthase (EC 2.2.1.6). Genes: BEL07_26070 (A0A1E8PWZ6), BEL07_25050 (A0A1E8PXJ6), BEL07_17405 (A0A1E8Q2M9), BEL07_16230 (A0A1E8Q2R7), BEL07_05890 (A0A1E8Q7S8), BEL07_05895 (A0A1E8Q9L3)
  2 pyruvate + H(+) = (2S)-2-acetolactate + CO2 [RHEA:25249]
Step 2 of 4: ketol-acid reductoisomerase (NADP(+)) (EC 1.1.1.86); ketol-acid reductoisomerase [NAD(P)(+)] (EC 1.1.1.383). Genes: ilvC (BEL07_05900, A0A1E8Q887)
  (2R)-2,3-dihydroxy-3-methylbutanoate + NADP(+) = (2S)-2-acetolactate + NADPH + H(+) [RHEA:22068]
  (2R,3R)-2,3-dihydroxy-3-methylpentanoate + NADP(+) = (S)-2-ethyl-2-hydroxy-3-oxobutanoate + NADPH + H(+) [RHEA:13493]
Step 3 of 4: dihydroxy-acid dehydratase (EC 4.2.1.9). Genes: ilvD (BEL07_08955, A0A1E8Q8B3)
  (2R)-2,3-dihydroxy-3-methylbutanoate = 3-methyl-2-oxobutanoate + H2O [RHEA:24809]
  (2R,3R)-2,3-dihydroxy-3-methylpentanoate = (S)-3-methyl-2-oxopentanoate + H2O [RHEA:27694]
Step 4 of 4: branched-chain-amino-acid transaminase (EC 2.6.1.42). Genes: BEL07_27795 (A0A1E8PW28)
  L-leucine + 2-oxoglutarate = 4-methyl-2-oxopentanoate + L-glutamate [RHEA:18321]
  L-isoleucine + 2-oxoglutarate = (S)-3-methyl-2-oxopentanoate + L-glutamate [RHEA:24801]
  L-valine + 2-oxoglutarate = 3-methyl-2-oxobutanoate + L-glutamate [RHEA:24813]
